Organism: Glycomyces sambucus. Proteins placed by automatic annotation (unreviewed entries).

Sub-pathway: (S)-ureidoglycolate from allantoate (aminidohydrolase route)
Step 1 of 1: allantoicase (EC 3.5.3.4). Genes: alc (SAMN05216298_4497, A0A1G9LGE6)
  allantoate + H2O = (S)-ureidoglycolate + urea [RHEA:11016]

Pathway: (S)-allantoin degradation (nitrogen metabolism) in Glycomyces sambucus.
